Protoporphyrin-IX biosynthesis in Paxillus involutus ATCC 200175

Class: Porphyrin-containing compound metabolism. Proteins placed by automatic annotation (unreviewed entries).

Sub-pathway: protoporphyrin-IX from protoporphyrinogen-IX
Step 1 of 1: protoporphyrinogen oxidase (EC 1.3.3.4). Genes: PAXINDRAFT_101741 (A0A0C9TTP3)
  protoporphyrinogen IX + 3 O2 = protoporphyrin IX + 3 H2O2 [RHEA:25576]

Not placed at a step:
Other members. Genes: PAXINDRAFT_176934 (A0A0C9TDT3), PAXINDRAFT_169383 (A0A0C9TXI6)
